Organism: Oryza brachyantha
Source: MapMan bin assignment (PLAZA 5.0)

Genes assigned to this bin (4):
OB06G27380 OB03G43840 LOC102709137 OB07G13250

MapMan bin: Protein modification > phosphorylation > TKL protein kinase superfamily > LRR-VI protein kinase families > protein kinase (LRR-VI-1)
Identifier: 18.4.1.6.1
Parent bin: Protein modification > phosphorylation > TKL protein kinase superfamily > LRR-VI protein kinase families
